MapMan bin: Protein biosynthesis > organelle machinery > plastidial ribosome > large ribosomal subunit proteome > component psRPL22
Species: Glycine max
Database: MapMan bin assignment (PLAZA 5.0)
Identifier: 17.7.2.1.20
Parent bin: Protein biosynthesis > organelle machinery > plastidial ribosome > large ribosomal subunit proteome

Genes assigned to this bin (2):
- LOC100499659 (uncharacterized LOC100499659)
- LOC547945 (50S ribosomal protein L22, chloroplastic)
